# Fructose and mannose metabolism - Pedobacter heparinus
KEGG pathway phe00051
Organism: Pedobacter heparinus (Prokaryotes > Bacteria > Bacteroidota > Pedobacter)
Derived from the reference map by orthology, which does not show that the pathway is active here.
Class: Metabolism > Carbohydrate metabolism

[GDP-Man biosynthesis, Fru-6P => GDP-Man (module M01000, complete in this genome)]
Step 1: D-Fructose 6-phosphate <=> D-Mannose 6-phosphate. D-Mannose 6-phosphate <=> D-Fructose 6-phosphate (R00772, EC 5.3.1.8). Catalysed by mannose-6-phosphate isomerase: Phep_3485.
Step 2: D-Mannose 6-phosphate <=> D-Mannose 1-phosphate (R01818, EC 5.4.2.8). Catalysed by phosphomannomutase: Phep_1412.
Step 3: D-Mannose 1-phosphate => GDP-mannose. GTP + D-Mannose 1-phosphate <=> Diphosphate + GDP-mannose (R00885, EC 2.7.7.13). Catalysed by mannose-1-phosphate guanylyltransferase: Phep_2062.

[GDP-L-Fuc biosynthesis, GDP-Man => GDP-L-Fuc (module M01016, complete in this genome)]
Step 1: GDP-mannose => GDP-4-dehydro-6-deoxy-D-mannose. GDP-mannose <=> GDP-4-dehydro-6-deoxy-D-mannose + H2O (R00888, EC 4.2.1.47). Catalysed by GDPmannose 4,6-dehydratase: Phep_4001.
Step 2: GDP-4-dehydro-6-deoxy-D-mannose => GDP-L-fucose. GDP-L-fucose + NADP+ <=> GDP-4-dehydro-6-deoxy-D-mannose + NADPH + H+ (R05692, EC 1.1.1.271). Catalysed by GDP-L-fucose synthase: Phep_4219.

[Further reactions]
D-Fructose => D-Fructose 6-phosphate. ATP + D-Fructose <=> ADP + D-Fructose 6-phosphate (R00760, EC 2.7.1.4). Catalysed by fructokinase: Phep_3763.
D-Fructose 6-phosphate => D-Fructose 1,6-bisphosphate. ATP + D-Fructose 6-phosphate <=> ADP + D-Fructose 1,6-bisphosphate (R00756, EC 2.7.1.11). Catalysed by 6-phosphofructokinase 1: Phep_0033, Phep_3293.
D-Fructose 1,6-bisphosphate => D-Fructose 6-phosphate. D-Fructose 1,6-bisphosphate + H2O <=> D-Fructose 6-phosphate + Orthophosphate (R00762, EC 3.1.3.11). Catalysed by fructose-1,6-bisphosphatase I: Phep_2970.
D-Fructose 1,6-bisphosphate <=> D-Glyceraldehyde 3-phosphate. D-Fructose 1,6-bisphosphate <=> Glycerone phosphate + D-Glyceraldehyde 3-phosphate (R01068, EC 4.1.2.13). Catalysed by fructose-bisphosphate aldolase, class I: Phep_3478; fructose-bisphosphate aldolase, class II: Phep_1415.
D-Glyceraldehyde 3-phosphate <=> Glycerone phosphate (R01015, EC 5.3.1.1). Catalysed by triosephosphate isomerase (TIM): Phep_1568.
D-Fructose 1-phosphate <=> Glycerone phosphate + D-Glyceraldehyde (R02568, EC 4.1.2.13). Catalysed by fructose-bisphosphate aldolase, class I: Phep_3478; fructose-bisphosphate aldolase, class II: Phep_1415.
(Alginate)n <=> Oligouronide with 4-deoxy-alpha-L-erythro-hex-4-enopyranuronosyl group (R03706, EC 4.2.2.3). Catalysed by poly(beta-D-mannuronate) lyase: Phep_3223.
L-Rhamnose <=> L-Rhamnulose (R02437, EC 5.3.1.14). Catalysed by L-rhamnose isomerase / sugar isomerase: Phep_3883.
2-Dehydro-3-deoxy-L-rhamnonate => 2,4-Diketo-3-deoxy-L-fuconate. 2-Dehydro-3-deoxy-L-rhamnonate + NAD+ <=> 2,4-Diketo-3-deoxy-L-fuconate + NADH + H+ (R11339, EC 1.1.1.401). Catalysed by 2-dehydro-3-deoxy-L-rhamnonate dehydrogenase (NAD+): Phep_2313.
alpha-D-Glucose <=> D-Fructose (R00878, EC 5.3.1.5). Catalysed by xylose isomerase: Phep_1604.
D-Allose 6-phosphate <=> D-Allulose 6-phosphate (R09030, EC 5.3.1.6). Catalysed by ribose 5-phosphate isomerase B: Phep_2450, Phep_3821.
L-Fucono-1,5-lactone => L-Fuconate. L-Fucono-1,5-lactone + H2O <=> L-Fuconate (R10689, EC 3.1.1.120). Catalysed by L-fucono-1,5-lactonase: Phep_4016.
beta-L-Fucopyranose => L-Fucono-1,5-lactone. beta-L-Fucopyranose + NADP+ <=> L-Fucono-1,5-lactone + NADPH + H+ (R13105, EC 1.1.1.435). Catalysed by L-fucose dehydrogenase: Phep_2740, Phep_4015.
Mannitol <=> D-Fructose. Mannitol + NAD+ <=> D-Fructose + NADH + H+ (R00868, EC 1.1.1.67). Catalysed by mannitol 2-dehydrogenase: Phep_3764.

[Modules complete in this genome]
GDP-L-Fuc biosynthesis, GDP-Man => GDP-L-Fuc (M01016)
GDP-Man biosynthesis, Fru-6P => GDP-Man (M01000)
